# RNA biosynthesis > RNA polymerase II-dependent transcription > transcription co-activation > TFIId complex > component TAF2

Organism: Zoysia japonica ssp. nagirizaki
Source: MapMan bin assignment (PLAZA 5.0)

Genes assigned to this bin (1):
- Zjn_sc00018.1.g06920.1.sm.mkhc

Identifier: 15.3.4.2.3
Parent bin: RNA biosynthesis > RNA polymerase II-dependent transcription > transcription co-activation > TFIId complex
